A KEGG organism pathway
Organism: Corynebacterium kroppenstedtii (Prokaryotes > Bacteria > Actinomycetota > Corynebacterium)
The steps and any description are KEGG's general ones. This genome's genes are matched to them by orthology.

[Reactions]
Nicotinate D-ribonucleotide <=> Deamino-NAD+. ATP + Nicotinate D-ribonucleotide <=> Diphosphate + Deamino-NAD+ (R03005, EC 2.7.7.18). Catalysed by nicotinate-nucleotide adenylyltransferase: ckrop_1354.
Deamino-NAD+ => NAD+. ATP + Deamino-NAD+ + Ammonia <=> AMP + Diphosphate + NAD+ (R00189, EC 6.3.1.5). Catalysed by NAD+ synthase: ckrop_1417.
Succinate semialdehyde => Succinate. Succinate semialdehyde + NAD+ + H2O <=> Succinate + NADH + H+ (R00713, EC 1.2.1.16). Catalysed by succinate-semialdehyde dehydrogenase / glutarate-semialdehyde dehydrogenase: ckrop_0140, ckrop_0179.
Succinate semialdehyde => Succinate. Succinate semialdehyde + NADP+ + H2O <=> Succinate + NADPH + H+ (R00714, EC 1.2.1.16, 1.2.1.79). Catalysed by succinate-semialdehyde dehydrogenase / glutarate-semialdehyde dehydrogenase: ckrop_0140, ckrop_0179.
Nicotinate D-ribonucleotide <=> Nicotinate. Nicotinate D-ribonucleotide + Diphosphate + ADP + Orthophosphate <=> Nicotinate + 5-Phospho-alpha-D-ribose 1-diphosphate + ATP + H2O + H+ (R01724, EC 6.3.4.21). Catalysed by nicotinate phosphoribosyltransferase: ckrop_1404.
Nicotinate D-ribonucleotide => Nicotinate D-ribonucleoside. Nicotinate D-ribonucleotide + H2O <=> Nicotinate D-ribonucleoside + Orthophosphate (R03346, EC 3.1.3.5). Catalysed by 5'-nucleotidase: ckrop_1301.
Nicotinate D-ribonucleoside <=> Nicotinate. Nicotinate D-ribonucleoside + Orthophosphate <=> Nicotinate + alpha-D-Ribose 1-phosphate + H+ (R02295, EC 2.4.2.1). Catalysed by purine-nucleoside phosphorylase: deoD (ckrop_0402).
Nicotinamide => Nicotinate. Nicotinamide + H2O <=> Nicotinate + Ammonia (R01268, EC 3.5.1.19). Catalysed by nicotinamidase/pyrazinamidase: ckrop_0570.
Nicotinamide D-ribonucleotide <=> NAD+. ATP + Nicotinamide D-ribonucleotide <=> Diphosphate + NAD+ (R00137, EC 2.7.7.18). Catalysed by nicotinate-nucleotide adenylyltransferase: ckrop_1354.
NAD+ => NADP+. ATP + NAD+ <=> ADP + NADP+ (R00104, EC 2.7.1.23). Catalysed by NAD+ kinase: ckrop_0851.
NAD+ => Nicotinamide. NAD+ + Histone N6-acetyl-L-lysine + H2O <=> Nicotinamide + Histone-L-lysine + O-Acetyl-ADP-ribose + H+ (R10633, EC 2.3.1.286). Catalysed by NAD-dependent protein deacetylase/lipoamidase: ckrop_1300.
NAD+ => Nicotinamide. NAD+ + Protein N6-acetyl-L-lysine + H2O <=> Nicotinamide + Protein lysine + O-Acetyl-ADP-ribose + H+ (R10634, EC 2.3.1.286). Catalysed by NAD-dependent protein deacetylase/lipoamidase: ckrop_1300.
Nicotinamide D-ribonucleotide => Nicotinate D-ribonucleotide. Nicotinamide D-ribonucleotide + H2O <=> Nicotinate D-ribonucleotide + Ammonia (R02322, EC 3.5.1.42). Catalysed by nicotinamide-nucleotide amidase: ckrop_1119.
Nicotinamide D-ribonucleotide => Nicotinamide-beta-riboside. Nicotinamide D-ribonucleotide + H2O <=> Nicotinamide-beta-riboside + Orthophosphate (R02323, EC 3.1.3.5). Catalysed by 5'-nucleotidase: ckrop_1301.
Nicotinamide-beta-riboside <=> Nicotinamide. Nicotinamide-beta-riboside + Orthophosphate <=> Nicotinamide + alpha-D-Ribose 1-phosphate (R02294, EC 2.4.2.1). Catalysed by purine-nucleoside phosphorylase: deoD.

This pathway is Nicotinate and nicotinamide metabolism - Corynebacterium kroppenstedtii.
KEGG pathway ckp00760
Class: Metabolism > Metabolism of cofactors and vitamins
